# Glycolysis / Gluconeogenesis - Sulfurovum lithotrophicum
KEGG pathway slh00010
Organism: Sulfurovum lithotrophicum (Prokaryotes > Bacteria > Campylobacterota > Sulfurovum)
Derived from the reference map by orthology, which does not show that the pathway is active here.
Class: Metabolism > Carbohydrate metabolism

Gluconeogenesis, oxaloacetate => fructose-6P (module M00003, complete in this genome)
1) Oxaloacetate => Phosphoenolpyruvate. ATP + Oxaloacetate <=> ADP + Phosphoenolpyruvate + CO2 (R00341, EC 4.1.1.49). Catalysed by phosphoenolpyruvate carboxykinase (ATP): YH65_06475.
2) Phosphoenolpyruvate <=> 2-Phospho-D-glycerate. 2-Phospho-D-glycerate <=> Phosphoenolpyruvate + H2O (R00658, EC 4.2.1.11). Catalysed by enolase 1/2/3: eno (YH65_00945), YH65_05880.
3) 2-Phospho-D-glycerate <=> 3-Phospho-D-glycerate (R01518, EC 5.4.2.11, 5.4.2.12). Catalysed by 2,3-bisphosphoglycerate-dependent phosphoglycerate mutase: gpmA (YH65_05940); 2,3-bisphosphoglycerate-independent phosphoglycerate mutase: YH65_00665.
4) 3-Phospho-D-glycerate <=> 3-Phospho-D-glyceroyl phosphate. ATP + 3-Phospho-D-glycerate <=> ADP + 3-Phospho-D-glyceroyl phosphate (R01512, EC 2.7.2.3). Catalysed by phosphoglycerate kinase: pgk (YH65_00595).
5) 3-Phospho-D-glyceroyl phosphate <=> D-Glyceraldehyde 3-phosphate. D-Glyceraldehyde 3-phosphate + Orthophosphate + NAD+ <=> 3-Phospho-D-glyceroyl phosphate + NADH + H+ (R01061, EC 1.2.1.12). Catalysed by glyceraldehyde 3-phosphate dehydrogenase (phosphorylating): YH65_00590, YH65_05875, YH65_09760.
6) D-Glyceraldehyde 3-phosphate <=> Glycerone phosphate (R01015, EC 5.3.1.1). Catalysed by triosephosphate isomerase (TIM): YH65_00600.
7) Glycerone phosphate + D-Glyceraldehyde 3-phosphate <=> D-Fructose 1,6-bisphosphate. D-Fructose 1,6-bisphosphate <=> Glycerone phosphate + D-Glyceraldehyde 3-phosphate (R01068, EC 4.1.2.13). Catalysed by fructose-bisphosphate aldolase, class II: YH65_03040; fructose-bisphosphate aldolase / 6-deoxy-5-ketofructose 1-phosphate synthase: YH65_05870.
8) D-Fructose 1,6-bisphosphate => D-Fructose 6-phosphate. D-Fructose 1,6-bisphosphate + H2O <=> D-Fructose 6-phosphate + Orthophosphate (R00762, EC 3.1.3.11). Catalysed by fructose-1,6-bisphosphatase I: YH65_05180.

Pyruvate oxidation, pyruvate => acetyl-CoA (module M00307, complete in this genome)
1) Pyruvate + Thiamin diphosphate => 2-(alpha-Hydroxyethyl)thiamine diphosphate. Pyruvate + Thiamin diphosphate <=> 2-(alpha-Hydroxyethyl)thiamine diphosphate + CO2 (R00014, EC 1.2.4.1). Catalysed by pyruvate dehydrogenase E1 component subunit alpha: YH65_06785; pyruvate dehydrogenase E1 component subunit beta: YH65_06775.
2) 2-(alpha-Hydroxyethyl)thiamine diphosphate + Enzyme N6-(lipoyl)lysine <=> [Dihydrolipoyllysine-residue acetyltransferase] S-acetyldihydrolipoyllysine + Thiamin diphosphate (R03270, EC 1.2.4.1). Catalysed by pyruvate dehydrogenase E1 component subunit alpha: YH65_06785; pyruvate dehydrogenase E1 component subunit beta: YH65_06775.
3) [Dihydrolipoyllysine-residue acetyltransferase] S-acetyldihydrolipoyllysine <=> Acetyl-CoA + Enzyme N6-(dihydrolipoyl)lysine. Acetyl-CoA + Enzyme N6-(dihydrolipoyl)lysine <=> CoA + [Dihydrolipoyllysine-residue acetyltransferase] S-acetyldihydrolipoyllysine (R02569, EC 2.3.1.12). Catalysed by pyruvate dehydrogenase E2 component (dihydrolipoyllysine-residue acetyltransferase): YH65_05860, YH65_06795.
Alternative to steps 1-3: Pyruvate => Acetyl-CoA. Pyruvate + CoA + NAD+ <=> Acetyl-CoA + CO2 + NADH + H+ (R00209, EC 1.2.1.104). Catalysed by pyruvate dehydrogenase E1 component subunit alpha: YH65_06785; pyruvate dehydrogenase E1 component subunit beta: YH65_06775; dihydrolipoyl dehydrogenase: YH65_05855; pyruvate dehydrogenase E2 component (dihydrolipoyllysine-residue acetyltransferase): YH65_05860, YH65_06795. Alternatively: 2 Reduced ferredoxin + Acetyl-CoA + CO2 + 2 H+ <=> 2 Oxidized ferredoxin + Pyruvate + CoA (R01196, EC 1.2.7.11). Catalysed by 2-oxoglutarate/2-oxoacid ferredoxin oxidoreductase subunit alpha: YH65_08250; 2-oxoglutarate/2-oxoacid ferredoxin oxidoreductase subunit beta: YH65_08245. Alternatively: Pyruvate + CoA + Oxidized flavodoxin <=> Acetyl-CoA + CO2 + Reduced flavodoxin (R10866, EC 1.2.8.1). Catalysed by pyruvate synthase (flavodoxin) subunit A: YH65_10060; pyruvate synthase (flavodoxin) subunit B: YH65_10055; pyruvate synthase (flavodoxin) subunit C: porC (YH65_10070); pyruvate synthase (flavodoxin) subunit D: porD (YH65_10065).
4) Enzyme N6-(dihydrolipoyl)lysine <=> Enzyme N6-(lipoyl)lysine. Enzyme N6-(dihydrolipoyl)lysine + NAD+ <=> Enzyme N6-(lipoyl)lysine + NADH + H+ (R07618, EC 1.8.1.4). Catalysed by dihydrolipoyl dehydrogenase: YH65_05855.

Glycolysis (Embden-Meyerhof pathway), glucose => pyruvate (module M00001, partly present)
1) alpha-D-Glucose => alpha-D-Glucose 6-phosphate. Reaction R01786 or R02189 or R09085. No gene is listed for this step.
2) alpha-D-Glucose 6-phosphate <=> D-Fructose 6-phosphate (R13199, EC 5.3.1.9). Catalysed by glucose-6-phosphate isomerase: YH65_02395.
3) D-Fructose 6-phosphate => D-Fructose 1,6-bisphosphate. ATP + D-Fructose 6-phosphate <=> ADP + D-Fructose 1,6-bisphosphate (R00756, EC 2.7.1.11). Catalysed by 6-phosphofructokinase 1: YH65_05315.
4) D-Fructose 1,6-bisphosphate <=> Glycerone phosphate + D-Glyceraldehyde 3-phosphate. Reaction R01068 (YH65_03040, YH65_05870), as in step 7 of module M00003.
5) Glycerone phosphate <=> D-Glyceraldehyde 3-phosphate. Reaction R01015 (YH65_00600), as in step 6 of module M00003.
6) D-Glyceraldehyde 3-phosphate <=> 3-Phospho-D-glyceroyl phosphate. Reaction R01061 (YH65_00590, YH65_05875, YH65_09760), as in step 5 of module M00003.
7) 3-Phospho-D-glyceroyl phosphate <=> 3-Phospho-D-glycerate. Reaction R01512 (pgk), as in step 4 of module M00003.
8) 3-Phospho-D-glycerate <=> 2-Phospho-D-glycerate. Reaction R01518 (gpmA, YH65_00665), as in step 3 of module M00003.
9) 2-Phospho-D-glycerate <=> Phosphoenolpyruvate. Reaction R00658 (eno, YH65_05880), as in step 2 of module M00003.
10) Phosphoenolpyruvate => Pyruvate. ATP + Pyruvate <=> ADP + Phosphoenolpyruvate (R00200, EC 2.7.1.40). Catalysed by pyruvate kinase: YH65_09045.

Further reactions
alpha-D-Glucose 6-phosphate <=> beta-D-Glucose 6-phosphate (R02739, EC 5.3.1.9). Catalysed by glucose-6-phosphate isomerase: YH65_02395.
alpha-D-Glucose 6-phosphate <=> beta-D-Fructose 6-phosphate (R02740, EC 5.3.1.9). Catalysed by glucose-6-phosphate isomerase: YH65_02395.
Pyruvate <=> Phosphoenolpyruvate. ATP + Pyruvate + H2O <=> AMP + Phosphoenolpyruvate + Orthophosphate (R00199, EC 2.7.9.2). Catalysed by pyruvate, water dikinase: YH65_05885.
Acetate => Acetyl-CoA. ATP + Acetate + CoA <=> AMP + Diphosphate + Acetyl-CoA (R00235, EC 6.2.1.1). Catalysed by acetyl-CoA synthetase: YH65_05995, YH65_06800.
D-Glucose 1-phosphate <=> alpha-D-Glucose 6-phosphate (R00959, EC 5.4.2.2). Catalysed by phosphomannomutase / phosphoglucomutase: YH65_02400.
D-Glucose => alpha-D-Glucose 6-phosphate. Protein N(pi)-phospho-L-histidine + D-Glucose <=> Protein histidine + alpha-D-Glucose 6-phosphate (R02738, EC 2.7.1.199). Catalysed by sugar PTS system EIIA component: YH65_00405.
Salicin => Salicin 6-phosphate. Protein N(pi)-phospho-L-histidine + Salicin <=> Protein histidine + Salicin 6-phosphate (R04394, EC 2.7.1.-). Catalysed by sugar PTS system EIIA component: YH65_00405.
Arbutin => Arbutin 6-phosphate. Protein N(pi)-phospho-L-histidine + Arbutin <=> Protein histidine + Arbutin 6-phosphate (R05132, EC 2.7.1.-). Catalysed by sugar PTS system EIIA component: YH65_00405.

Modules complete in this genome
Glycolysis, core module involving three-carbon compounds (M00002)
Gluconeogenesis, oxaloacetate => fructose-6P (M00003)
Pyruvate oxidation, pyruvate => acetyl-CoA (M00307)
